One subsystem of AGORA2 Edwardsiella tarda FL6 60, a genome-scale metabolic model of Edwardsiella tarda FL6 60, version 2.01: 17 reactions and 28 genes.

1. acetaldehyde dehydrogenase (acetylating), EC 1.2.1.10
   Acetaldehyde + CoA + NAD+ <-> Acetyl-CoA + H+ + NADH  (cytosol)
   Genes: 6666666.59001.peg.1449

2. Acetyl-CoA:carbon-dioxide ligase (ADP-forming), EC 6.4.1.2
   Acetyl-CoA + Carboxybiotin-carboxyl-carrier protein -> Holocarboxylase (biotin covalent bound to Lys residue of apoC) + Malonyl-CoA  (cytosol)
   Genes: 6666666.59001.peg.2278 and 6666666.59001.peg.709

3. Pyruvate-flavodoxin oxidoreductase (EC 1.2.7.-), EC 1.2.7.1
   Acetyl-CoA + CO2 + Reduced ferredoxin <-> CoA + Oxidized ferredoxin + H+ + Pyruvate  (cytosol)
   Genes: 6666666.59001.peg.2344 or 6666666.59001.peg.1665

4. D-Lactate Dehydrogenase, EC 1.1.1.28
   D-lactate + NAD+ <-> H+ + NADH + Pyruvate  (cytosol)
   Genes: 6666666.59001.peg.1658 or 6666666.59001.peg.1005

5. pyruvate formate lyase, EC 2.3.1.54
   CoA + Pyruvate -> Acetyl-CoA + Formate  (cytosol)
   Genes: (6666666.59001.peg.858 or 6666666.59001.peg.2572 or 6666666.59001.peg.2055 or 6666666.59001.peg.414 or 6666666.59001.peg.875) or (6666666.59001.peg.876 or 6666666.59001.peg.415 or 6666666.59001.peg.2056)

6. phosphotransacetylase, EC 2.3.1.8
   Acetyl-CoA + phosphate <-> Acetyl phosphate + CoA  (cytosol)
   Genes: 6666666.59001.peg.2264

7. acetate kinase, EC 2.7.2.1
   Acetate + ATP <-> Acetyl phosphate + ADP  (cytosol)
   Genes: 6666666.59001.peg.2263 or 6666666.59001.peg.857

8. acylphosphatase (2), EC 3.6.1.7
   Acetyl phosphate + H2O -> Acetate + H+ + phosphate  (cytosol)
   Genes: 6666666.59001.peg.1230

9. 2-Oxogluterate synthase, EC 1.2.4.2, 1.8.1.4, 2.3.1.61
   CO2 + NADH + Succinyl-CoA -> 2-Oxoglutarate + CoA + NAD+  (cytosol)
   Genes: 6666666.59001.peg.2424 and 6666666.59001.peg.2425

10. alcohol dehydrogenase (glycerol), EC 1.1.1.1
   D-Glyceraldehyde + H+ + NADH <-> Glycerol + NAD+  (cytosol)
   Genes: 6666666.59001.peg.1449 or 6666666.59001.peg.725

11. Malic Enzyme (NADP), EC 1.1.1.40
   L-malate + NADP+ -> CO2 + NADPH + Pyruvate  (cytosol)
   Genes: 6666666.59001.peg.1079

12. Methylglyoxal Synthase, EC 4.2.3.3
   Dihydroxyacetone phosphate -> methylglyoxal + phosphate  (cytosol)
   Genes: 6666666.59001.peg.1225

13. Lactoylglutathione Lyase, EC 4.4.1.5
   Reduced glutathione + methylglyoxal -> (R)-S-lactoylglutathionate(1-)  (cytosol)
   Genes: 6666666.59001.peg.1531 or 6666666.59001.peg.1575

14. Hydroxyacylglutathione Hydrolase, EC 3.1.2.6
   H2O + (R)-S-lactoylglutathionate(1-) -> Reduced glutathione + H+ + D-lactate  (cytosol)
   Genes: 6666666.59001.peg.2675

15. D-Lactate dehydrogenase irreversible, EC 1.1.2.4, 1.1.2.5
   2 Ferricytochrome c + D-lactate -> 2 Ferrocytochrome C + 2 H+ + Pyruvate  (cytosol)
   Genes: 6666666.59001.peg.1658 or 6666666.59001.peg.1005

16. D-lactate dehydrogenase, EC 1.1.2.4
   D-lactate + Ubiquinone-8 -> Pyruvate + Ubiquinol-8  (cytosol)
   Genes: 6666666.59001.peg.1658 or 6666666.59001.peg.1005

17. phosphoenolpyruvate carboxylase, reversible, EC 4.1.1.31
   H+ + Oxaloacetate + phosphate <-> CO2 + H2O + Phosphoenolpyruvate  (cytosol)
   Genes: 6666666.59001.peg.3297

Subsystem: Pyruvate metabolism